Organism: Persicirhabdus sediminis. Proteins placed by automatic annotation (unreviewed entries).

Sub-pathway: protoheme from protoporphyrin-IX
Step 1 of 1: protoporphyrin ferrochelatase (EC 4.98.1.1); coproporphyrin ferrochelatase (EC 4.99.1.9). Genes: hemH (JIN82_09530, A0A8J7MEU9)
  heme b + 2 H(+) = protoporphyrin IX + Fe(2+) [RHEA:22584]
  Fe-coproporphyrin III + 2 H(+) = coproporphyrin III + Fe(2+) [RHEA:49572]

Not placed at a step:
Member: coproporphyrinogen III oxidase (coproporphyrin-forming) (EC 1.3.3.15). Genes: hemG (JIN82_15630, A0A8J7SNA8)
  coproporphyrinogen III + 3 O2 = coproporphyrin III + 3 H2O2 [RHEA:43436]

Pathway: protoheme biosynthesis (porphyrin-containing compound metabolism) in Persicirhabdus sediminis.
